Organism: Brassica napus
Source: MapMan bin assignment (PLAZA 5.0)

Genes assigned to this bin (4):
A03p38620, A05p35340, C05p53530, C03p46730

MapMan bin: Coenzyme metabolism > tetrapyrrol biosynthesis > 5-aminolevulinic acid formation > glutamyl-tRNA reductase regulation > regulatory factor (FLU)
Identifier: 7.12.1.3.1
Parent bin: Coenzyme metabolism > tetrapyrrol biosynthesis > 5-aminolevulinic acid formation > glutamyl-tRNA reductase regulation
